Regulon: SapurV1A.1002s0030 targets
Species: Salix purpurea
Database: PlantRegMap
Method: promoter motif matches that lie in conserved elements or pass the FunTFBS conservation filter

Targets with a functional binding site (FunTFBS) (10):
SapurV1A.0044s0630, SapurV1A.0230s0050, SapurV1A.0231s0040, SapurV1A.0270s0060, SapurV1A.0327s0180, SapurV1A.0629s0110, SapurV1A.0689s0100, SapurV1A.0940s0030, SapurV1A.1455s0020, SapurV1A.3395s0010

Targets with a motif in a conserved element (21):
SapurV1A.0027s0160, SapurV1A.0029s0440, SapurV1A.0058s0100, SapurV1A.0071s0620, SapurV1A.0084s0340, SapurV1A.0104s0060, SapurV1A.0137s0200, SapurV1A.0142s0310, SapurV1A.0156s0200, SapurV1A.0181s0260, SapurV1A.0257s0010, SapurV1A.0289s0180, SapurV1A.0542s0220, SapurV1A.0612s0060, SapurV1A.0764s0060, SapurV1A.1035s0020, SapurV1A.1225s0150, SapurV1A.1264s0060, SapurV1A.1543s0020, SapurV1A.1856s0040, SapurV1A.2544s0010
